Organism: Hymenobacter setariae. Proteins placed by automatic annotation (unreviewed entries).

Sub-pathway: D-glycero-alpha-D-manno-heptose 7-phosphate and D-glycero-beta-D-manno-heptose 7-phosphate from sedoheptulose 7-phosphate
Step 1 of 1: D-sedoheptulose-7-phosphate isomerase (EC 5.3.1.28). Genes: lpcA (FNT36_22555, A0A558BN93)
  2 D-sedoheptulose 7-phosphate = D-glycero-alpha-D-manno-heptose 7-phosphate + D-glycero-beta-D-manno-heptose 7-phosphate [RHEA:27489]

Pathway: D-glycero-D-manno-heptose 7-phosphate biosynthesis (carbohydrate biosynthesis) in Hymenobacter setariae.
